A KEGG organism pathway
Organism: Thermoflavifilum sp. (Prokaryotes > Bacteria > Bacteroidota > Thermoflavifilum)
The steps and any description are KEGG's general ones. This genome's genes are matched to them by orthology.

Reaction sequence 1:
1) UDP-glucose => UDP-glucuronate. UDP-glucose + H2O + 2 NAD+ <=> UDP-glucuronate + 2 NADH + 2 H+ (R00286, EC 1.1.1.22). Catalysed by UDPglucose 6-dehydrogenase: IMW88_01635.
2) UDP-glucuronate <=> UDP-D-galacturonate (R01385, EC 5.1.3.6). Catalysed by UDP-glucuronate 4-epimerase: IMW88_11875.

Further reactions:
* beta-D-Glucuronoside => D-Glucuronate. H2O + beta-D-Glucuronoside <=> D-Glucuronate + Alcohol (R01478, EC 3.2.1.31). Catalysed by beta-glucuronidase: IMW88_08475.
* L-Ribulose 5-phosphate <=> D-Xylulose 5-phosphate (R05850, EC 5.1.3.4). Catalysed by L-ribulose-5-phosphate 4-epimerase: araD (IMW88_01510).
* 2,5-Dioxopentanoate <=> 2-Oxoglutarate. 2,5-Dioxopentanoate + NADP+ + H2O <=> 2-Oxoglutarate + NADPH + H+ (R00264, EC 1.2.1.26). Catalysed by 2,5-dioxopentanoate dehydrogenase: IMW88_07485.

The pathway described above: Ascorbate and aldarate metabolism - Thermoflavifilum sp.
KEGG pathway theo00053
Class: Metabolism > Carbohydrate metabolism

Modules complete in this genome:
* UDP-GlcA/GalA biosynthesis, UDP-Glc => UDP-GlcA => UDP-GalA (M00999)
